Polypeptide chain elongation in Agromyces cerinus subsp. cerinus

Class: Protein biosynthesis. Proteins placed by automatic annotation (unreviewed entries).

Other members. Genes: efp (SAMN05443544_0709, A0A1N6DTG5)
